Organism: Glycine max
Source: MapMan bin assignment (PLAZA 5.0)

Genes assigned to this bin (3):
- GSTZ1 (glutathione S-transferase zeta class)
- GSTZ3 (glutathione S-transferase GST 25)
- LOC100526991 (uncharacterized LOC100526991)

MapMan bin: Amino acid metabolism > degradation > aromatic amino acid > tyrosine > maleylacetoacetate isomerase
Identifier: 4.2.8.4.3
Parent bin: Amino acid metabolism > degradation > aromatic amino acid > tyrosine
